Other glycan degradation - Shewanella oneidensis
KEGG pathway son00511
Organism: Shewanella oneidensis (Prokaryotes > Bacteria > other Gammaproteobacteria > Shewanella)
The steps and any description are KEGG's general ones. This genome's genes are matched to them by orthology.
Class: Metabolism > Glycan biosynthesis and metabolism

## Genes
  hexB (SO_3509): beta-N-acetylhexosaminidase HexB [K12373; EC 3.2.1.52]
